Entner-Doudoroff pathway in Brucella thiophenivorans

Class: Carbohydrate metabolism. Proteins placed by automatic annotation (unreviewed entries).

Member: phosphogluconate dehydratase (EC 4.2.1.12). Genes: edd (CEV31_3118, A0A256FIX8)
  6-phospho-D-gluconate = 2-dehydro-3-deoxy-6-phospho-D-gluconate + H2O [RHEA:17277]
